Pyruvate Decarboxylation to Acetyl-CoA (SMP0310316, PW315973)

Organism: Pseudoflavonifractor capillosus ATCC 29799
Category: Metabolite Pathway / Metabolic
Propagated by homology from SMP0002095

Summary
The multi-enzyme complex catalyze three reactions that constitute a cycle, which is an essential source of acetyl-CoA. Pyruvate dehydrogenase E1 and dihydrolipoyllysine-residue acetyltransferase catalyzes pyruvic acid to acetyl-CoA and CO2. Acetyl-CoA is required for the TCA cycle. Lipoamide dehydrogenase reduces NAD+ to NADH.

Proteins
Biotin carboxyl carrier protein of acetyl-CoA carboxylase; Oxidoreductase; Pyruvate dehydrogenase

Genes in the diagram
BACCAP_04824, accB, BACCAP_02811

Compounds and other labels in the diagram
a [pyruvate dehydrogenase E2 protein] N6-dihydrolipoyl-L-lysine; a [pyruvate dehydrogenase E2 protein] N6-lipoyl-L-lysine; a [pyruvate dehydrogenase E2 protein] N6-S-acetyldihydrolipoyl-L-lysine; Acetyl-CoA; Carbon dioxide; Coenzyme A; diphosphate; Disulfide ; Hydrogen Ion; NAD; NADH; Protein; Pyridine; Pyruvic acid; Thiamine

Reactions among these elements
1. Pyruvic acid + a [pyruvate dehydrogenase E2 protein] N6-lipoyl-L-lysine + Hydrogen Ion => a [pyruvate dehydrogenase E2 protein] N6-S-acetyldihydrolipoyl-L-lysine + Carbon dioxide; catalyst: pyruvate dehydrogenase
2. NAD + Coenzyme A + Pyruvic acid => Acetyl-CoA + Carbon dioxide + NADH